Organism: Streptomyces hawaiiensis. Proteins placed by automatic annotation (unreviewed entries).

Other members. Genes: CEB94_17630 (A0A6G5RFV9)

Pathway: xylan degradation (glycan degradation) in Streptomyces hawaiiensis.
